A KEGG organism pathway
Organism: Sphingomonas alpina (Prokaryotes > Bacteria > Alphaproteobacteria > Sphingomonas)
Derived from the reference map by orthology, which does not show that the pathway is active here.

Reaction sequence 1:
Step 1: D-Glucuronate <=> D-Fructuronate (R01482, EC 5.3.1.12). Catalysed by glucuronate isomerase: uxaC (H3Z74_01460), uxaC (H3Z74_23375).
Step 2: D-Fructuronate <=> D-Mannonate. D-Mannonate + NAD+ <=> D-Fructuronate + NADH + H+ (R02454, EC 1.1.1.57). Catalysed by fructuronate reductase: H3Z74_01465.
Step 3: D-Mannonate <=> 2-Dehydro-3-deoxy-D-gluconate. D-Mannonate <=> 2-Dehydro-3-deoxy-D-gluconate + H2O (R05606, EC 4.2.1.8). Catalysed by mannonate dehydratase: H3Z74_15840.
Step 4: 2-Dehydro-3-deoxy-D-gluconate <=> 2-Dehydro-3-deoxy-6-phospho-D-gluconate. ATP + 2-Dehydro-3-deoxy-D-gluconate <=> ADP + 2-Dehydro-3-deoxy-6-phospho-D-gluconate (R01541, EC 2.7.1.45). Catalysed by 2-dehydro-3-deoxygluconokinase: H3Z74_06360, H3Z74_15860.
Step 5: 2-Dehydro-3-deoxy-6-phospho-D-gluconate <=> Pyruvate + D-Glyceraldehyde 3-phosphate. 2-Dehydro-3-deoxy-6-phospho-D-gluconate <=> D-Glyceraldehyde 3-phosphate + Pyruvate (R05605, EC 4.1.2.14). Catalysed by 2-dehydro-3-deoxyphosphogluconate aldolase / (4S)-4-hydroxy-2-oxoglutarate aldolase: eda (H3Z74_08585).

Further reactions:
  UDP-glucose <=> UDP-glucuronate. UDP-glucose + H2O + 2 NAD+ <=> UDP-glucuronate + 2 NADH + 2 H+ (R00286, EC 1.1.1.22). Catalysed by UDPglucose 6-dehydrogenase: H3Z74_00190.
  beta-D-Glucuronoside => D-Glucuronate. H2O + beta-D-Glucuronoside <=> D-Glucuronate + Alcohol (R01478, EC 3.2.1.31). Catalysed by beta-glucuronidase: H3Z74_00425.
  D-Glucose 1-phosphate => UDP-glucose. UTP + D-Glucose 1-phosphate <=> Diphosphate + UDP-glucose (R00289, EC 2.7.7.9). Catalysed by UTP--glucose-1-phosphate uridylyltransferase: galU (H3Z74_12790).
  D-Galacturonate <=> D-Tagaturonate (R01983, EC 5.3.1.12). Catalysed by glucuronate isomerase: uxaC.
  D-Altronate => 2-Dehydro-3-deoxy-D-gluconate. D-Altronate <=> 2-Dehydro-3-deoxy-D-gluconate + H2O (R01540, EC 4.2.1.7). Catalysed by altronate hydrolase: H3Z74_23380.
  L-Xylulose <=> L-Lyxose (R01906, EC 5.3.1.-). Catalysed by L-rhamnose isomerase / sugar isomerase: H3Z74_19545.
  D-Xylose => D-Xylonolactone. D-Xylose + NAD+ <=> D-Xylonolactone + NADH + H+ (R01429, EC 1.1.1.175). Catalysed by D-xylose 1-dehydrogenase: H3Z74_12335.
  D-Xylonolactone <=> D-Xylonate. D-Xylonolactone + H2O <=> D-Xylonate (R02427, EC 3.1.1.110). Catalysed by xylono-1,5-lactonase: H3Z74_12340.
  D-Xylonate <=> 2-Dehydro-3-deoxy-D-xylonate. D-Xylonate <=> 2-Dehydro-3-deoxy-D-xylonate + H2O (R02429, EC 4.2.1.82). Catalysed by xylonate dehydratase: H3Z74_00280.
  2,5-Dioxopentanoate => 2-Oxoglutarate. 2,5-Dioxopentanoate + NADP+ + H2O <=> 2-Oxoglutarate + NADPH + H+ (R00264, EC 1.2.1.26). Catalysed by 2,5-dioxopentanoate dehydrogenase: H3Z74_00300.
  5-Dehydro-4-deoxy-D-glucuronate <=> (4S)-4,6-Dihydroxy-2,5-dioxohexanoate (R04383, EC 5.3.1.17). Catalysed by 4-deoxy-L-threo-5-hexosulose-uronate ketol-isomerase: kduI (H3Z74_15850), kduI (H3Z74_18150), kduI (H3Z74_23370).
  2-Dehydro-3-deoxy-D-gluconate <=> (4S)-4,6-Dihydroxy-2,5-dioxohexanoate. 2-Dehydro-3-deoxy-D-gluconate + NAD+ <=> (4S)-4,6-Dihydroxy-2,5-dioxohexanoate + NADH + H+ (R01542, EC 1.1.1.127). Catalysed by 2-dehydro-3-deoxy-D-gluconate 5-dehydrogenase: kduD (H3Z74_15855), kduD (H3Z74_23365).
  D-Ribulose 5-phosphate <=> D-Xylulose 5-phosphate (R01529, EC 5.1.3.1). Catalysed by ribulose-phosphate 3-epimerase: H3Z74_20960.
  L-Ribulose 5-phosphate <=> D-Xylulose 5-phosphate (R05850, EC 5.1.3.4). Catalysed by L-ribulose-5-phosphate 4-epimerase: H3Z74_06485.

Compounds on the reference map, across all species:
Pyruvate; 2-Oxoglutarate; UDP-glucose; D-Glucose 1-phosphate; Glycerone phosphate; Glycerol; UDP-glucuronate; D-Xylose; D-Glucuronate; D-Ribulose 5-phosphate; 2-Dehydro-3-deoxy-D-gluconate; D-Arabinose; D-Xylulose 5-phosphate; L-Arabinose; Glycolaldehyde; D-Ribulose; D-Xylulose; L-Xylulose; D-Galacturonate; Xylitol; 2,5-Dioxopentanoate; Pectate; Ribitol; D-Lyxose; D-Xylonate; L-Ribulose; D-Mannonate; L-Arabitol; D-Tagaturonate; 3-Dehydro-L-gulonate; Pectin; CDP-ribitol; L-Gulonate; D-Altronate; D-Fructuronate; D-Ribitol 5-phosphate; L-Ribulose 5-phosphate; L-Lyxose; D-Arabitol; D-Xylonolactone; Digalacturonate; L-Glyceraldehyde; D-Xylono-1,4-lactone; beta-D-Glucuronoside; L-Xylulose 5-phosphate; 2-Dehydro-3-deoxy-D-xylonate; 5-Dehydro-4-deoxy-D-glucuronate; (4S)-4,6-Dihydroxy-2,5-dioxohexanoate; (4R,5S)-4,5,6-Trihydroxy-2,3-dioxohexanoate; D-Glucuronate 1-phosphate; L-Xylonate; L-Lyxonate; 4-(4-Deoxy-alpha-D-gluc-4-enuronosyl)-D-galacturonate; L-Xylulose 1-phosphate; 3-Dehydro-L-gulonate 6-phosphate; L-Galactonate; 2-Dehydro-3-deoxy-L-galactonate; 3,6-Anhydro-alpha-L-galactopyranose; 3,6-Anhydro-L-galactonate; D-Ribulose 1-phosphate; 4-Deoxy-L-threo-hex-4-enopyranuronate

The pathway described above: Pentose and glucuronate interconversions - Sphingomonas alpina
KEGG pathway spap00040
Class: Metabolism > Carbohydrate metabolism

Modules complete in this genome:
  Glucuronate degradation, glucuronate => pyruvate + glyceraldehyde-3P (M00061)

Related pathways:
  Glycolysis / Gluconeogenesis; Citrate cycle (TCA cycle); Pentose phosphate pathway; Galactose metabolism; Ascorbate and aldarate metabolism; Amino sugar and nucleotide sugar metabolism; Glycerolipid metabolism; Inositol phosphate metabolism; Riboflavin metabolism
